A pathway in Canis familiaris.

Interactions (the order is not curated; it follows the arrows of the diagram):
1. [Fatty acid synthesis] leads to Fatty acyl CoA (dashed line)
2. Fatty acyl CoA is converted to Acyl dihydroxyacetone phosphate (catalysed by (GNPAT, AGPS))
3. Acyl dihydroxyacetone phosphate is converted to Lysophosphatidic acid (catalysed by AYR1)
4. Lysophosphatidic acid is converted to Phosphatidic acid (catalysed by (AGPAT1, AGPAT2, AGPAT5, AGPAT3, AGPAT4))
5. Phosphatidic acid is converted to Diacylglycerol (catalysed by (PPAP2B (PLPP3), PLPP1, PPAP2C (PLPP2)))
6. Diacylglycerol is converted to Triacylglycerol (catalysed by (DGAT2, DGAT1))
7. Triacylglycerol is converted to Monoacylglycerol (catalysed by (LIPF, LPL, PNPLA2, LIPC, LIPE); dashed line)
8. Monoacylglycerol is converted to Diacylglycerol (catalysed by (MOGAT1, MOGAT2, MOGAT3))
9. Fatty acyl CoA is converted to Lysophosphatidic acid (catalysed by GPAM)
10. Fatty acyl CoA is converted to Triacylglycerol (catalysed by (DGAT2, DGAT1))
11. Dihydroxyacetone phosphate is converted to Acyl dihydroxyacetone phosphate (catalysed by (GNPAT, AGPS))
12. Dihydroxyacetone phosphate is converted to Glycerol-3-phosphate (catalysed by GPD1)
13. Glycerol-3-phosphate is converted to Lysophosphatidic acid
14. Glycerol is converted to Glycerol-3-phosphate (catalysed by (GK, GK2))

Genes and proteins (24): PLPP3, GPD1, DGAT2, LIPF, AGPAT1, PLPP1, MOGAT1, GNPAT, GK, PLPP2, AGPAT2, LPL, GPAM, MOGAT2, PNPLA2, AGPS, AGPAT5, GK2, DGAT1, LIPC, MOGAT3, AGPAT3, LIPE, AGPAT4

Metabolites: Diacylglycerol (KEGG Compound C00165), Acyl dihydroxyacetone phosphate (KEGG Compound C03372), Fatty acyl CoA (CHEBI:37554), Glycerol (CAS 56-81-5), Triacylglycerol (KEGG Compound C00422), Monoacylglycerol (KEGG Compound C01885), Phosphatidic acid (PubChem-compound 5460104), Dihydroxyacetone phosphate (CAS 57-04-5), Lysophosphatidic acid (PubChem-compound 5497152), Dihydroxyacetone phosphate (HMDB0001473), Glycerol-3-phosphate (KEGG Compound C00093)

This is the pathway: Triacylglyceride synthesis
Organism: Canis familiaris. WikiPathways WP325.
This pathway was inferred from Homo sapiens pathway WP325.gpml (WP325_r129570) with a 96.0% conversion rate.
Classified as: triacylglycerol biosynthetic pathway

Triacylglyceride (or triglyceride) is a major component of skin oils, animal and vegetable fats, and supports the transfer of adipose and glucose between the liver and circulatory system. Triacylglyceride is synthesized from glycerol and three fatty acids. The terminal step of synthesis is performed by Diglyceride acyltransferase (DGAT).

Linked pathways: Fatty acid synthesis
Diagram labels: Only 1 of these enzymes is needed; Degradation path